Pentose phosphate pathway in Clavibacter sepedonicus

Class: Carbohydrate degradation. Proteins placed by automatic annotation (unreviewed entries).

Sub-pathway: D-glyceraldehyde 3-phosphate and beta-D-fructose 6-phosphate from D-ribose 5-phosphate and D-xylulose 5-phosphate (non-oxidative stage)
Step 2 of 3: transaldolase (EC 2.2.1.2). Genes: tal (CMS1979, B0REI4)
  D-sedoheptulose 7-phosphate + D-glyceraldehyde 3-phosphate = D-erythrose 4-phosphate + beta-D-fructose 6-phosphate [RHEA:17053]

Sub-pathway: D-ribulose 5-phosphate from D-glucose 6-phosphate (oxidative stage)
Step 1 of 3: glucose-6-phosphate dehydrogenase (NADP(+)) (EC 1.1.1.49); glucose-6-phosphate dehydrogenase [NAD(P)(+)] (EC 1.1.1.363). Genes: zwf (CMS1981, B0REI6)
  D-glucose 6-phosphate + NADP(+) = 6-phospho-D-glucono-1,5-lactone + NADPH + H(+) [RHEA:15841]
Step 2 of 3: 6-phosphogluconolactonase (EC 3.1.1.31). Genes: pgl (CMS1983, B0REI8)
  6-phospho-D-glucono-1,5-lactone + H2O = 6-phospho-D-gluconate + H(+) [RHEA:12556]
Step 3 of 3: phosphogluconate dehydrogenase (NADP(+)-dependent, decarboxylating) (EC 1.1.1.44). Genes: gnd (CMS2466, B0RHI5)
  6-phospho-D-gluconate + NADP(+) = D-ribulose 5-phosphate + CO2 + NADPH [RHEA:10116]
